# beta-Alanine metabolism - Tsuneonella flava
KEGG pathway tfv00410
Organism: Tsuneonella flava (Prokaryotes > Bacteria > Alphaproteobacteria > Tsuneonella)
Derived from the reference map by orthology, which does not show that the pathway is active here.
Class: Metabolism > Metabolism of other amino acids

## Reactions
* Propenoyl-CoA <=> 3-Hydroxypropionyl-CoA. 3-Hydroxypropionyl-CoA <=> Propenoyl-CoA + H2O (R03045, EC 4.2.1.17). Catalysed by enoyl-CoA hydratase: IDJ81_12875.
* 3-Oxopropanoate => Acetyl-CoA. 3-Oxopropanoate + CoA + NAD+ <=> Acetyl-CoA + CO2 + NADH + H+ (R00705, EC 1.2.1.18, 1.2.1.27). Catalysed by malonate-semialdehyde dehydrogenase (acetylating) / methylmalonate-semialdehyde dehydrogenase: IDJ81_12890.
* 3-Oxopropanoate => Acetyl-CoA. 3-Oxopropanoate + CoA + NADP+ <=> Acetyl-CoA + CO2 + NADPH + H+ (R00706, EC 1.2.1.18). Catalysed by malonate-semialdehyde dehydrogenase (acetylating) / methylmalonate-semialdehyde dehydrogenase: IDJ81_12890.
* beta-Alanine => Pantothenate. ATP + (R)-Pantoate + beta-Alanine <=> AMP + Diphosphate + Pantothenate (R02473, EC 6.3.2.1). Catalysed by pantoate--beta-alanine ligase: IDJ81_03940.
